brassicicene C biosynthesis in Penicillium polonicum
Subsystem of Ppolonicum (Penicillium-GEMs), a genome-scale metabolic model of Penicillium polonicum. It holds 4 reactions and 5 genes.
The model file names no subsystems; reactions are grouped by the subsystem or pathway that their identifiers have in BiGG, VMH, KEGG or MetaCyc, so a group may be only a fragment of its pathway.

reaction | equation | compartment | EC | gene rule | PMID
RXN-15591: fusicocca-2,10(14)-diene 8-hydroxylase | H+ + fusicocca-2,10(14)-diene + oxygen + NADPH → NADP+ + fusicocca-2,10(14)-diene-8beta-ol + H2O | CCO-CYTOSOL | - | PENSP4T00000004376 or PENSP4T00000006943 | -
RXN-15592: fusicocca-2,10(14)-diene-8beta-ol 16-hydroxylase | fusicocca-2,10(14)-diene-8beta-ol + H+ + oxygen + NADPH → fusicocca-2,10(14)-diene-8beta,16-diol + NADP+ + H2O | CCO-CYTOSOL | - | PENSP4T00000004837 | -
RXN-15593: no name ENZRXN-22895 | fusicocca-2,10(14)-diene-8beta,16-diol + oxygen + 2-oxoglutarate → fusicocca-1,10(14)-diene-3,8beta,16-triol + CO2 + succinate | CCO-CYTOSOL | - | PENSP4T00000001414 | -
RXN-15594: no name ENZRXN-22898 | fusicocca-1,10(14)-diene-3,8beta,16-triol + S-adenosyl-L-methionine → fusicocca-1,10(14)-diene-16-(hydroxymethyl)-3,8beta-diol + H+ + S-adenosyl-L-homocysteine | CCO-CYTOSOL | - | PENSP4T00000008098 | -